Lipopolysaccharide biosynthesis in unclassified Prevotella (metagenomic species pangenome msp_0339)
Subsystem of Gut microbiome atlas model msp_0339, a genome-scale metabolic model of unclassified Prevotella (metagenomic species pangenome msp_0339). It holds 15 reactions.
The model file names no subsystems; reactions are grouped by the subsystem or pathway that their identifiers have in BiGG, VMH, KEGG or MetaCyc, so a group may be only a fragment of its pathway.

1. 2-Dehydro-3-deoxy-D-octonate-8-phosphate (rxn02331), EC 2.5.1.55, 4.1.2.16
   H2O + Phosphoenolpyruvate + D-Arabinose5-phosphate → Phosphate + H+ + 3-Deoxy-D-manno-octulosonate8-phosphate  (cytosol)

2. 3-Deoxy-D-manno-octulosonate-8-phosphate 8-phosphohydrolase (rxn02404), EC 3.1.3.45
   H2O + 3-Deoxy-D-manno-octulosonate8-phosphate → Phosphate + H+ + KDO  (cytosol)

3. CTP:3-deoxy-D-manno-octulosonate cytidylyltransferase (rxn02405), EC 2.7.7.38
   CTP + KDO → PPi + CMP-KDO  (cytosol)

4. 3-deoxy-D-manno-octulosonic acid transferase (rxn03182), EC 2.-.-.-
   CMP-KDO + Lipid IV(A) ⇌ CMP + KDO-lipid IV(A)  (cytosol)

5. 3-deoxy-D-manno-octulosonic acid transferase (rxn03439), EC 2.-.-.-
   CMP-KDO + KDO-lipid IV(A) ⇌ CMP + kdo2-lipid iva  (cytosol)

6. Endotoxin Synthesis (lauroyl transferase) (rxn06865), EC 2.3.1.-
   kdo2-lipid iva + Dodecanoyl-ACP → Lauroyl-KDO2-lipid IV(A) + ACP  (cytosol)

7. D-glycero-D-manno-heptose 7-phosphate kinase (rxn03918), EC 2.7.-.-, 2.7.1.-
   ATP + D-Glycero-D-manno-heptose7-phosphate → ADP + D-Glycero-D-manno-heptose1-7-bisphosphate  (cytosol)

8. D-glycero-D-manno-heptose 1,7-bisphosphate phosphatase (rxn03919), EC 3.1.-.-
   H2O + D-Glycero-D-manno-heptose1-7-bisphosphate → Phosphate + H+ + D-Glycero-D-manno-heptose1-phosphate  (cytosol)

9. D-glycero-D-manno-hepose 1-phosphate adenyltransferase (rxn03916), EC 2.7.-.-, 2.7.7.-
   ATP + D-Glycero-D-manno-heptose1-phosphate ⇌ PPi + ADP-D-glycero-D-manno-heptose  (cytosol)

10. (R)-3-Hydroxytetradecanoly-[acyl-carrier-protein]:UDP-N-acetyl- (rxn06729), EC 2.3.1.129
   UDP-N-acetylglucosamine + HMA → UDP-3-O-(beta-hydroxymyristoyl)-N-acetylglucosamine + ACP  (cytosol)

11. UDP-3-O-acetylglucosamine deacetylase (rxn03146), EC 3.5.1.-
   H2O + UDP-3-O-(beta-hydroxymyristoyl)-N-acetylglucosamine → Acetate + UDP-3-O-(beta-hydroxymyristoyl)-D-glucosamine  (cytosol)

12. UDP-3-O-(3-hydroxymyristoyl)glucosamine acyltransferase (rxn06723), EC 2.3.1.-
   UDP-3-O-(beta-hydroxymyristoyl)-D-glucosamine + HMA → H+ + UDP-2,3-bis(3-hydroxytetradecanoyl)glucosamine + ACP  (cytosol)

13. UDP-2,3-bis(3-hydroxytetradecanoyl)glucosamine diphosphatase (rxn03130), EC 3.6.1.-
   H2O + UDP-2,3-bis(3-hydroxytetradecanoyl)glucosamine → UMP + Lipid X  (cytosol)

14. UDP-2,3-bis(3-hydroxytetradecanoyl)-beta-D-glucosamine:2,3-bis-(3- (rxn03159), EC 2.4.1.182
   UDP-2,3-bis(3-hydroxytetradecanoyl)glucosamine + Lipid X ⇌ UDP + Lipid A disaccharide  (cytosol)

15. ATP:2,3,2',3'-tetrakis(3-hydroxytetradecanoyl)-D-glucosaminyl-beta- (rxn03181), EC 2.7.1.130
   ATP + Lipid A disaccharide → ADP + Lipid IV(A)  (cytosol)